Protein homeostasis > ubiquitin-proteasome system > ubiquitin-fold protein deconjugation > ubiquitin deconjugation > UBP deubiquitinase activities > deubiquitinase (UBP23)
Spirodela polyrhiza, MapMan bin assignment (MapMan store resource 545)

Identifier: 19.2.3.1.1.8
Parent bin: Protein homeostasis > ubiquitin-proteasome system > ubiquitin-fold protein deconjugation > ubiquitin deconjugation > UBP deubiquitinase activities

Genes assigned to this bin (2):
- spipo12g0044300
- spipo28g0011400
